Cell cycle - Caulobacter - Rhizobium sullae
KEGG pathway rsul04112
Organism: Rhizobium sullae (Prokaryotes > Bacteria > Alphaproteobacteria > Rhizobium)
Derived from the reference map by orthology, which does not show that the pathway is active here.
Class: Cellular Processes > Cell growth and death

Cell cycle progression of Caulobacter crescentus is implemented by an elaborate transcriptional regulatory network. During the life cycle, Caulobacter divides asymmetrically producing two distinct cell types with specialized development programs. The sessile stalked cell immediately initiates a new round of division cycle, whereas the motile swarmer cell remains in the G1 phase for a defined interval before differentiating into the stalked cell and entering into the S phase. The division process is centered around three master regulator proteins, DnaA, GcrA, and CtrA. DnaA and GcrA together drive the synthesis of proteins needed to complete DNA replication. CtrA controls the transcription of a diverse group of genes, which are required for essential morphological, metabolic, and cell cycle events.

Interactions and regulation (reference wiring, genes placed by orthology)
* N2599_03885 [pleC]/N2599_07230 [pleC] activates N2599_10480 [pleD] by phosphorylation.
* N2599_03885 [pleC]/N2599_07230 [pleC] inhibits N2599_10485 [divK] by dephosphorylation.
* N2599_03885 [pleC]/N2599_07230 [pleC] binds N2599_03650 [divJ].
* N2599_10485 [divK] inhibits N2599_07620 [cckA].
* N2599_07620 [cckA] activates N2599_13010 [chpT] by phosphorylation.
* N2599_13010 [chpT] activates ctrA by phosphorylation.
* N2599_13010 [chpT] inhibits cpdR1 by phosphorylation.
* ctrA induces expression of N2599_10485 [divK], N2599_05360 [ftsQ], ftsZ, ftsA, ftsW, murG, N2599_02845 [ccrM], N2599_16005 [flp]/N2599_19375 [flp]/N2599_29960 [flp] and N2599_10480 [pleD].
* N2599_03650 [divJ] activates N2599_10485 [divK] and N2599_10480 [pleD] by phosphorylation.
* dnaA induces expression of N2599_04460 [dnaB].
* lon inhibits N2599_02845 [ccrM].
* The complex of N2599_10705 [clpP]/N2599_11765 [clpP] + clpX inhibits ctrA.
* The complex of N2599_10705 [clpP]/N2599_11765 [clpP] + clpX inhibits cpdR1.

Genes
* lon (N2599_10695): endopeptidase La [K01338; EC 3.4.21.53]
* N2599_10705: ATP-dependent Clp protease proteolytic subunit [K01358; EC 3.4.21.92]
* N2599_11765: ATP-dependent Clp protease proteolytic subunit [K01358; EC 3.4.21.92]
* dnaA (N2599_00005): chromosomal replication initiator protein DnaA [K02313]
* N2599_04460: replicative DNA helicase [K02314; EC 5.6.2.3]
* N2599_10480: PleD family two-component system response regulator [K02488; EC 2.7.7.65]
* murG (N2599_05330): undecaprenyldiphospho-muramoylpentapeptide beta-N-acetylglucosaminyltransferase [K02563; EC 2.4.1.227]
* N2599_16005: Flp family type IVb pilin [K02651]
* N2599_19375: Flp family type IVb pilin [K02651]
* N2599_29960: hypothetical protein [K02651]
* ftsZ (N2599_05370): cell division protein FtsZ [K03531]
* ftsZ (N2599_09850): cell division protein FtsZ [K03531]
* clpX (N2599_10700): ATP-dependent Clp protease ATP-binding subunit ClpX [K03544]
* ftsW (N2599_05325): putative lipid II flippase FtsW [K03588; EC 2.4.99.28]
* N2599_05360: cell division protein FtsQ/DivIB [K03589]
* ftsA (N2599_05365): cell division protein FtsA [K03590]
* N2599_03885: ATP-binding protein [K07716; EC 2.7.13.3]
* N2599_07230: HAMP domain-containing histidine kinase [K07716; EC 2.7.13.3]
* N2599_03650: HAMP domain-containing histidine kinase [K11357; EC 2.7.13.3]
* N2599_10485: response regulator [K11443]
* rseP (N2599_09145): RIP metalloprotease RseP [K11749; EC 3.4.24.-]
* N2599_02845: site-specific DNA-methyltransferase [K13581; EC 2.1.1.72]
* ctrA (N2599_13000): cell cycle two-component system response regulator CtrA [K13584]
* N2599_07620: response regulator [K13587; EC 2.7.13.3]
* N2599_13010: histidine phosphotransferase family protein [K13588]
* cpdR1 (N2599_14850): response regulator CpdR1 [K13589]
